# Wnt signaling pathway - Dermatophagoides farinae (American house dust mite)
KEGG pathway dfr04310
Organism: Dermatophagoides farinae (American house dust mite) (Eukaryotes > Animals > other Arthropods > Chelicerates)
Genes are placed on KEGG's reference pathway by orthology. The organism may not use every step.
Only part of this genome's gene assignments is listed here.
Class: Environmental Information Processing > Signal transduction

Wnt proteins are secreted morphogens that are required for basic developmental processes, such as cell-fate specification, progenitor-cell proliferation and the control of asymmetric cell division, in many different species and organs. There are at least three different Wnt pathways: the canonical pathway, the planar cell polarity (PCP) pathway and the Wnt/Ca2+ pathway. In the canonical Wnt pathway, the major effect of Wnt ligand binding to its receptor is the stabilization of cytoplasmic beta-catenin through inhibition of the bea-catenin degradation complex. Beta-catenin is then free to enter the nucleus and activate Wnt-regulated genes through its interaction with TCF (T-cell factor) family transcription factors and concomitant recruitment of coactivators. Planar cell polarity (PCP) signaling leads to the activation of the small GTPases RHOA (RAS homologue gene-family member A) and RAC1, which activate the stress kinase JNK (Jun N-terminal kinase) and ROCK (RHO-associated coiled-coil-containing protein kinase 1) and leads to remodelling of the cytoskeleton and changes in cell adhesion and motility. WNT-Ca2+ signalling is mediated through G proteins and phospholipases and leads to transient increases in cytoplasmic free calcium that subsequently activate the kinase PKC (protein kinase C) and CAMKII (calcium calmodulin mediated kinase II) and the phosphatase calcineurin.

## Interactions and regulation (reference wiring, genes placed by orthology)
por activates 124498808 [WNT5] group (124498808 [WNT5], 124499713 [WNT6], 124494086 [WNT7], 124499096 [WNT7], 124496691 [WNT8], 124499712 [WNT1]).
124498808 [WNT5] group activates 124499442 [FZD4]/124499784 [FZD5_8]/124490208 [FZD1_7] and arr.
arr binds 124499442 [FZD4]/124499784 [FZD5_8]/124490208 [FZD1_7].
124499442 [FZD4]/124499784 [FZD5_8]/124490208 [FZD1_7] acts indirectly on dsh.
dsh inhibits 124492644 [GSK3B]/124496847 [GSK3B].
dsh binds CkIIalpha/CkIIbeta.
124492644 [GSK3B]/124496847 [GSK3B] inhibits arm by phosphorylation.
arm activates 124496842 [TCF7].
124491373 [SFRP5] inhibits 124498808 [WNT5] group and 124499442 [FZD4]/124499784 [FZD5_8]/124490208 [FZD1_7].
Pka-C1 inhibits 124492644 [GSK3B]/124496847 [GSK3B].
Pka-C1 phosphorylates arm.
124495972 [CSNK1A] binds 124490193 [AXIN1] and arm.
124490193 [AXIN1] binds 124491112 [CSNK1E]/124496202 [CSNK1E], dsh, 124492644 [GSK3B]/124496847 [GSK3B] and arm.
124498658 [MAP3K7] phosphorylates nmo.
nmo inhibits 124496842 [TCF7] by phosphorylation.
Sirt1 inhibits arm.
pont binds 124496842 [TCF7] and arm.
Med activates 124496842 [TCF7].
nej binds 124496842 [TCF7].
124492294 [WIF1] inhibits 124498808 [WNT5] group.
124493981 [SIAH1] binds 124492755 [CACYBP] and arm.
124492755 [CACYBP] binds 124492315 [SKP1].
124492315 [SKP1] binds ebi.
ebi ubiquitinates arm.
slmb ubiquitinates arm.
slmb binds 124492315 [SKP1].
124492315 [SKP1] binds Cul1.
Cul1 binds 124497975 [RBX1].
CtBP inhibits 124496842 [TCF7].
gro inhibits 124496842 [TCF7].
p120ctn inhibits 124496842 [TCF7].
Rho1/124500064 [RHOA] acts indirectly on 124494297 [JNK]/124496519 [JNK].
dsh acts indirectly on 124492717 [RAC1]/124497010 [RAC1]/124497193 [RAC1].
dsh binds Vang.
124492717 [RAC1]/124497010 [RAC1]/124497193 [RAC1] activates 124494297 [JNK]/124496519 [JNK].
124498808 [WNT5] activates 124499442 [FZD4]/124499784 [FZD5_8]/124490208 [FZD1_7].
124499442 [FZD4]/124499784 [FZD5_8]/124490208 [FZD1_7] acts indirectly on Plc21C/norpA.
Plc21C/norpA is linked to CaMKII, 124496516 [PPP3C]/124493181 [PPP3R] and Pkc53E/124495890 [PRKCA] via Calcium cation.

## Genes
por (124498311): protein-serine O-palmitoleoyltransferase porcupine-like [K00181; EC 2.3.1.250]
124498808: protein Wnt-5b-like [K00444]
124499713: protein Wnt-1-like [K00445]
124494086: protein Wnt-4-like isoform X1 [K00572]
124499096: protein Wnt-7b-like [K00572]
124496691: LOW QUALITY PROTEIN: protein Wnt-8a-like [K00714]
124492294: WNT inhibitory factor 1 [K01691]
arm (124489873): catenin beta 1 [K02105]
124490193: axin 1 [K02157]
124491373: secreted frizzled-related protein 5 [K02222]
dsh (124496716): segment polarity protein dishevelled homolog DVL-3-like isoform X1 [K02353]
124499442: uncharacterized protein LOC124499442 [K02354]
124499784: LOW QUALITY PROTEIN: frizzled-5-like [K02375]
124490208: frizzled-7-B-like [K02432]
124496842: transcription factor 7 [K02620]
124495890: LOW QUALITY PROTEIN: calcium-dependent protein kinase C-like [K02677; EC 2.7.11.13]
Pkc53E (124500567): protein kinase C, brain isozyme-like [K02677; EC 2.7.11.13]
arr (124491512): low-density lipoprotein receptor-related protein 5-like [K03068]
124492644: glycogen synthase kinase-3-like [K03083; EC 2.7.11.26]
124496847: glycogen synthase kinase-3-like [K03083; EC 2.7.11.26]
124492315: uncharacterized protein LOC124492315 [K03094]
CkIIalpha (124490668): casein kinase II subunit alpha-like [K03097; EC 2.7.11.1]
CkIIbeta (124498212): casein kinase II subunit beta [K03115]
124499712: protein Wnt-1-like [K03209]
Cul1 (124493450): cullin 1 [K03347]
slmb (124490595): F-box and WD-40 domain protein 1/11 [K03362]
124497975: E3 ubiquitin-protein ligase RBX1-like [K03868; EC 2.3.2.32]
Pka-C1 (124489850): cAMP-dependent protein kinase catalytic subunit 1-like isoform X1 [K04345; EC 2.7.11.11]
124496516: serine/threonine-protein phosphatase 2B catalytic subunit alpha isoform-like [K04348; EC 3.1.3.16]
124492717: ras-related protein ced-10-like [K04392]
124497010: ras-related C3 botulinum toxin substrate 1-like isoform X1 [K04392]
124497193: ras-related C3 botulinum toxin substrate 1 [K04392]
124498658: mitogen-activated protein kinase kinase kinase 7-like [K04427; EC 2.7.11.25]
124494297: stress-activated protein kinase JNK-like [K04440; EC 2.7.11.24]
124496519: stress-activated protein kinase JNK-like [K04440; EC 2.7.11.24]
nmo (124496830): serine/threonine-protein kinase NLK2-like [K04468; EC 2.7.11.24]
CtBP (124492697): C-terminal-binding protein-like isoform X1 [K04496; EC 1.1.1.428]
gro (124494208): groucho [K04497]
nej (124500024): LOW QUALITY PROTEIN: CREB-binding protein-like [K04498; EC 2.3.1.48]
pont (124497403): ruvB-like 1 [K04499; EC 5.6.2.4]
Med (124492156): mothers against decapentaplegic homolog 4 [K04501]
124493981: E3 ubiquitin-protein ligase Siah1-like [K04506; EC 2.3.2.27]
124492755: calcyclin binding protein [K04507]
ebi (124499088): transducin (beta)-like 1 [K04508]
Vang (124489947): vang-like [K04510]
Rho1 (124491432): ras-like GTP-binding protein RHO [K04513]
124500064: rho-related protein racM-like [K04513]
CaMKII (124497061): calcium/calmodulin-dependent protein kinase type II alpha chain isoform X1 [K04515; EC 2.7.11.17]
stan (124492371): cadherin EGF LAG seven-pass G-type receptor 1 [K04600]
Plc21C (124490603): 1-phosphatidylinositol 4,5-bisphosphate phosphodiesterase classes I and II-like [K05858; EC 3.1.4.11]
norpA (124490628): LOW QUALITY PROTEIN: 1-phosphatidylinositol 4,5-bisphosphate phosphodiesterase-like [K05858; EC 3.1.4.11]
124493181: serine/threonine-protein phosphatase 2B regulatory subunit [K06268]
rk (124492408): leucine-rich repeat-containing G protein-coupled receptor 6 [K08399]
124495972: casein kinase I-like [K08957; EC 2.7.11.1]
124491112: casein kinase I-like [K08960; EC 2.7.11.1]
124496202: casein kinase I-like [K08960; EC 2.7.11.1]
Sirt1 (124497209): NAD-dependent protein deacetylase sirtuin-1-like [K11411; EC 2.3.1.286]
124498797: ankyrin repeat domain-containing protein 6 [K21435]
124491149: protein chibby 1 [K23402]
p120ctn (124493506): catenin delta-2 [K23491]
